Amino acid metabolism > amino acid degradation > branched-chain amino acids > branched-chain alpha-keto acid dehydrogenase complex
Cucumis sativus, MapMan bin assignment (MapMan store resource 536)

Identifier: 4.6.7.2
Parent bin: Amino acid metabolism > amino acid degradation > branched-chain amino acids
Child terms with annotated genes: Amino acid metabolism > amino acid degradation > branched-chain amino acids > branched-chain alpha-keto acid dehydrogenase complex > E1 2-oxoisovalerate dehydrogenase subcomplex (3); Amino acid metabolism > amino acid degradation > branched-chain amino acids > branched-chain alpha-keto acid dehydrogenase complex > lipoamide acyltransferase component E2 (1); Amino acid metabolism > amino acid degradation > branched-chain amino acids > branched-chain alpha-keto acid dehydrogenase complex > dihydrolipoamide dehydrogenase component E3 (2)

Amino acid metabolism > amino acid degradation > branched-chain amino acids > branched-chain alpha-keto acid dehydrogenase complex > E1 2-oxoisovalerate dehydrogenase subcomplex (3):
- csav3_1g041530
- csav3_6g034530
- csav3_6g041570

Amino acid metabolism > amino acid degradation > branched-chain amino acids > branched-chain alpha-keto acid dehydrogenase complex > lipoamide acyltransferase component E2 (1):
- csav3_3g014830

Amino acid metabolism > amino acid degradation > branched-chain amino acids > branched-chain alpha-keto acid dehydrogenase complex > dihydrolipoamide dehydrogenase component E3 (2):
csav3_6g000070, csav3_3g015360
